A KEGG organism pathway
Organism: Staphylococcus edaphicus (Prokaryotes > Bacteria > Bacilli > Staphylococcus)
Genes are placed on KEGG's reference pathway by orthology. The organism may not use every step.

[Reaction sequence 1]
(1) Tetrahydrofolate <=> 5,10-Methylenetetrahydrofolate. 5,10-Methylenetetrahydrofolate + Glycine + H2O <=> Tetrahydrofolate + L-Serine (R00945, EC 2.1.2.1). Catalysed by glycine hydroxymethyltransferase: MNY58_04130.
(2) 5,10-Methylenetetrahydrofolate <=> 5,10-Methenyltetrahydrofolate. 5,10-Methylenetetrahydrofolate + NADP+ <=> 5,10-Methenyltetrahydrofolate + NADPH (R01220, EC 1.5.1.5). Catalysed by methylenetetrahydrofolate dehydrogenase (NADP+) / methenyltetrahydrofolate cyclohydrolase: folD (MNY58_09270).
(3) 5,10-Methenyltetrahydrofolate <=> 10-Formyltetrahydrofolate. 5,10-Methenyltetrahydrofolate + H2O <=> 10-Formyltetrahydrofolate + H+ (R01655, EC 3.5.4.9). Catalysed by methylenetetrahydrofolate dehydrogenase (NADP+) / methenyltetrahydrofolate cyclohydrolase: folD.
(4) 10-Formyltetrahydrofolate <=> Tetrahydrofolate. Tetrahydrofolate + Formate + ATP <=> ADP + Orthophosphate + 10-Formyltetrahydrofolate (R00943, EC 6.3.4.3). Catalysed by formate--tetrahydrofolate ligase: MNY58_05925.

[Reaction sequence 2]
(1) Choline => Betaine aldehyde. Choline + Acceptor <=> Betaine aldehyde + Reduced acceptor (R01025, EC 1.1.99.1). Catalysed by choline dehydrogenase: betA (MNY58_01210).
(2) Betaine aldehyde => Betaine. Betaine aldehyde + NAD+ + H2O <=> Betaine + NADH + 2 H+ (R02565, EC 1.2.1.8). Catalysed by betaine-aldehyde dehydrogenase: betB (MNY58_01205). Alternatively: Betaine aldehyde + NADP+ + H2O <=> Betaine + NADPH + 2 H+ (R02566, EC 1.2.1.8). Catalysed by betaine-aldehyde dehydrogenase: betB.

[Further reactions]
* L-Cystathionine => L-Cysteine. L-Cystathionine + H2O <=> L-Cysteine + Ammonia + 2-Oxobutanoate (R01001, EC 4.4.1.1). Catalysed by cystathionine gamma-lyase / homocysteine desulfhydrase: MNY58_01480.
* L-Methionine => S-Adenosyl-L-methionine. Orthophosphate + Diphosphate + S-Adenosyl-L-methionine <=> ATP + L-Methionine + H2O (R00177, EC 2.5.1.6). Catalysed by S-adenosylmethionine synthetase: metK (MNY58_05670).
* 5-Methyltetrahydrofolate <=> Tetrahydrofolate. 5-Methyltetrahydrofolate + L-Homocysteine <=> Tetrahydrofolate + L-Methionine (R00946, EC 2.1.1.13). Catalysed by methionine synthase / methylenetetrahydrofolate reductase (NADH): MNY58_13290.
* Tetrahydrofolate <=> 5,10-Methylenetetrahydrofolate. [Protein]-S8-aminomethyldihydrolipoyllysine + Tetrahydrofolate <=> Dihydrolipoylprotein + 5,10-Methylenetetrahydrofolate + Ammonia (R04125, EC 2.1.2.10). Catalysed by glycine cleavage system T protein (aminomethyltransferase): gcvT (MNY58_06845).
* 5,10-Methylenetetrahydrofolate <=> Dihydrofolate. dUMP + 5,10-Methylenetetrahydrofolate <=> Dihydrofolate + dTMP (R02101, EC 2.1.1.45). Catalysed by thymidylate synthase: MNY58_07340.
* Dihydrofolate <=> Tetrahydrofolate. Tetrahydrofolate + NAD+ <=> Dihydrofolate + NADH + H+ (R00936, EC 1.5.1.3). Catalysed by dihydrofolate reductase: MNY58_07345.
* Dihydrofolate <=> Tetrahydrofolate. Tetrahydrofolate + NADP+ <=> Dihydrofolate + NADPH + H+ (R00939, EC 1.5.1.3). Catalysed by dihydrofolate reductase: MNY58_07345.
* 5,10-Methylenetetrahydrofolate => 5-Methyltetrahydrofolate. 5-Methyltetrahydrofolate + NAD+ <=> 5,10-Methylenetetrahydrofolate + NADH + H+ (R07168, EC 1.5.1.54). Catalysed by methionine synthase / methylenetetrahydrofolate reductase (NADH): MNY58_13290.
* 5,10-Methenyltetrahydrofolate => Folinic acid. Folinic acid <=> 5,10-Methenyltetrahydrofolate + H2O (R02300, EC 2.1.2.10). Catalysed by glycine cleavage system T protein (aminomethyltransferase): gcvT.
* Folinic acid => 5,10-Methenyltetrahydrofolate. ATP + Folinic acid + H+ <=> ADP + Orthophosphate + 5,10-Methenyltetrahydrofolate (R02301, EC 6.3.3.2). Catalysed by 5-formyltetrahydrofolate cyclo-ligase: MNY58_06790.
* 5,10-Methenyltetrahydrofolate => Tetrahydrofolate. 5'-Phosphoribosylglycinamide + 5,10-Methenyltetrahydrofolate + H2O <=> 5'-Phosphoribosyl-N-formylglycinamide + Tetrahydrofolate (R04326, EC 2.1.2.2). Catalysed by phosphoribosylglycinamide formyltransferase 1: purN (MNY58_09225).
* 10-Formyltetrahydrofolate => Tetrahydrofolate. 10-Formyltetrahydrofolate + H2O <=> Formate + Tetrahydrofolate (R00944, EC 3.5.1.10). Catalysed by formyltetrahydrofolate deformylase: purU (MNY58_05505).
* 10-Formyltetrahydrofolate <=> Tetrahydrofolate. 10-Formyltetrahydrofolate + 5'-Phosphoribosylglycinamide <=> Tetrahydrofolate + 5'-Phosphoribosyl-N-formylglycinamide (R04325, EC 2.1.2.2). Catalysed by phosphoribosylglycinamide formyltransferase 1: purN.
* 10-Formyltetrahydrofolate <=> Tetrahydrofolate. 10-Formyltetrahydrofolate + 1-(5'-Phosphoribosyl)-5-amino-4-imidazolecarboxamide <=> Tetrahydrofolate + 1-(5'-Phosphoribosyl)-5-formamido-4-imidazolecarboxamide (R04560, EC 2.1.2.3). Catalysed by phosphoribosylaminoimidazolecarboxamide formyltransferase / IMP cyclohydrolase: purH (MNY58_09220).
* Folate => Tetrahydrofolate. Tetrahydrofolate + 2 NAD+ <=> Folate + 2 NADH + 2 H+ (R00937, EC 1.5.1.3). Catalysed by dihydrofolate reductase: MNY58_07345.
* Folate => Tetrahydrofolate. Tetrahydrofolate + 2 NADP+ <=> Folate + 2 NADPH + 2 H+ (R00940, EC 1.5.1.3). Catalysed by dihydrofolate reductase: MNY58_07345.
* Folate <=> Dihydrofolate. Dihydrofolate + NAD+ <=> Folate + NADH + H+ (R02235, EC 1.5.1.3). Catalysed by dihydrofolate reductase: MNY58_07345.
* Folate <=> Dihydrofolate. Dihydrofolate + NADP+ <=> Folate + NADPH + H+ (R02236, EC 1.5.1.3). Catalysed by dihydrofolate reductase: MNY58_07345.

[Other genes on the map]
* gcvPA (MNY58_06850): aminomethyl-transferring glycine dehydrogenase subunit GcvPA [K00282; EC 1.4.4.2]
* gcvPB (MNY58_06855): aminomethyl-transferring glycine dehydrogenase subunit GcvPB [K00283; EC 1.4.4.2]
* lpdA (MNY58_06945): dihydrolipoyl dehydrogenase [K00382; EC 1.8.1.4]
* lpdA (MNY58_09105): dihydrolipoyl dehydrogenase [K00382; EC 1.8.1.4]
* gcvH (MNY58_09980): glycine cleavage system protein GcvH [K02437]

This pathway is One carbon pool by folate - Staphylococcus edaphicus.
KEGG pathway seda00670
Class: Metabolism > Metabolism of cofactors and vitamins

[Modules complete in this genome]
* Tetrahydrofolate biosynthesis, GTP => THF (M00126)
* C1-unit interconversion, prokaryotes (M00140)
* Betaine biosynthesis, choline => betaine (M00555)
* Glycine cleavage system (M00621)
